# Thiamine metabolism - Kitasatospora hibisci
KEGG pathway knb00730
Organism: Kitasatospora hibisci (Prokaryotes > Bacteria > Actinomycetota > Kitasatospora)
Projected from a reference pathway through KEGG orthologs, so not all of it need apply to this organism.
Only part of this genome's gene assignments is listed here.
Class: Metabolism > Metabolism of cofactors and vitamins

Thiamine biosynthesis, prokaryotes, AIR (+ DXP/glycine) => TMP/TPP (module M00895, partly present):
1) Sulfur-carrier protein => Adenylyl-[sulfur-carrier protein]. Reaction R07459.
2) Adenylyl-[sulfur-carrier protein] => Thiocarboxy-[sulfur-carrier protein]. Reaction R07461.
3) New starting compound: Glycine => Iminoglycine. Glycine + Oxygen <=> Iminoglycine + Hydrogen peroxide (R07463, EC 1.4.3.19). Catalysed by glycine oxidase: thiO (ACF9IK_26065).
4) 1-Deoxy-D-xylulose 5-phosphate + Iminoglycine + Thiocarboxy-[sulfur-carrier protein] => 2-[(2R,5Z)-2-Carboxy-4-methylthiazol-5(2H)-ylidene]ethyl phosphate. 1-Deoxy-D-xylulose 5-phosphate + Iminoglycine + Thiocarboxy-[sulfur-carrier protein] <=> 2-[(2R,5Z)-2-Carboxy-4-methylthiazol-5(2H)-ylidene]ethyl phosphate + Sulfur-carrier protein + 2 H2O (R10247, EC 2.8.1.10). Catalysed by thiazole synthase: ACF9IK_26055.
5) 2-[(2R,5Z)-2-Carboxy-4-methylthiazol-5(2H)-ylidene]ethyl phosphate => 2-(2-Carboxy-4-methylthiazol-5-yl)ethyl phosphate. Reaction R09977.
6) New starting compound: Aminoimidazole ribotide => 4-Amino-2-methyl-5-(phosphooxymethyl)pyrimidine. Aminoimidazole ribotide + S-Adenosyl-L-methionine <=> 4-Amino-2-methyl-5-(phosphooxymethyl)pyrimidine + 5'-Deoxyadenosine + L-Methionine + Formate + CO (R03472, EC 4.1.99.17). Catalysed by phosphomethylpyrimidine synthase: thiC (ACF9IK_17350).
7) 4-Amino-2-methyl-5-(phosphooxymethyl)pyrimidine => 4-Amino-5-hydroxymethyl-2-methylpyrimidine diphosphate. ATP + 4-Amino-2-methyl-5-(phosphooxymethyl)pyrimidine <=> ADP + 4-Amino-5-hydroxymethyl-2-methylpyrimidine diphosphate (R04509, EC 2.7.4.7). Catalysed by hydroxymethylpyrimidine/phosphomethylpyrimidine kinase: thiD (ACF9IK_12160).
8) 4-Amino-5-hydroxymethyl-2-methylpyrimidine diphosphate + 2-(2-Carboxy-4-methylthiazol-5-yl)ethyl phosphate => Thiamin monophosphate. 4-Amino-5-hydroxymethyl-2-methylpyrimidine diphosphate + 2-(2-Carboxy-4-methylthiazol-5-yl)ethyl phosphate <=> Thiamin monophosphate + Diphosphate + CO2 (R10712, EC 2.5.1.3). Catalysed by thiamine-phosphate pyrophosphorylase: thiE (ACF9IK_26080).
9) Thiamin monophosphate => Thiamin diphosphate. Reaction R00617.

Thiamine salvage pathway, HMP/HET => TMP (module M00899, partly present):
1) 5-(2-Hydroxyethyl)-4-methylthiazole => 4-Methyl-5-(2-phosphooxyethyl)thiazole. Reaction R04448.
2) New starting compound: 4-Amino-5-hydroxymethyl-2-methylpyrimidine => 4-Amino-2-methyl-5-(phosphooxymethyl)pyrimidine. ATP + 4-Amino-5-hydroxymethyl-2-methylpyrimidine <=> ADP + 4-Amino-2-methyl-5-(phosphooxymethyl)pyrimidine (R03471, EC 2.7.1.49). Catalysed by hydroxymethylpyrimidine/phosphomethylpyrimidine kinase: thiD.
3) 4-Amino-2-methyl-5-(phosphooxymethyl)pyrimidine => 4-Amino-5-hydroxymethyl-2-methylpyrimidine diphosphate. Reaction R04509 (thiD), as in step 7 of module M00895.
4) 4-Amino-5-hydroxymethyl-2-methylpyrimidine diphosphate + 4-Methyl-5-(2-phosphooxyethyl)thiazole => Thiamin monophosphate. 4-Amino-5-hydroxymethyl-2-methylpyrimidine diphosphate + 4-Methyl-5-(2-phosphooxyethyl)thiazole <=> Diphosphate + Thiamin monophosphate (R03223, EC 2.5.1.3). Catalysed by thiamine-phosphate pyrophosphorylase: thiE.

Further reactions:
  Thiamin monophosphate => Thiamine. Thiamin monophosphate + H2O <=> Thiamine + Orthophosphate (R02135, EC 3.1.3.100). Catalysed by ribosome biogenesis GTPase / thiamine phosphate phosphatase: rsgA (ACF9IK_13415), rsgA (ACF9IK_26885).
  Thiamin diphosphate => Thiamin monophosphate. Thiamin diphosphate + H2O <=> Thiamin monophosphate + Orthophosphate (R00615, EC 3.6.1.-). Catalysed by ribosome biogenesis GTPase / thiamine phosphate phosphatase: rsgA.
  D-Glyceraldehyde 3-phosphate + Pyruvate => 1-Deoxy-D-xylulose 5-phosphate. Pyruvate + D-Glyceraldehyde 3-phosphate <=> 1-Deoxy-D-xylulose 5-phosphate + CO2 (R05636, EC 2.2.1.7). Catalysed by 1-deoxy-D-xylulose-5-phosphate synthase: dxs (ACF9IK_06875), dxs (ACF9IK_10835).
